Organism: Leptospira santarosai str. MOR084. Proteins placed by automatic annotation (unreviewed entries).

Sub-pathway: heme O from protoheme
Step 1 of 1: heme o synthase (EC 2.5.1.141). Genes: cyoE (LEP1GSC179_3173, A0A0E2BCP9)
  heme b + (2E,6E)-farnesyl diphosphate + H2O = Fe(II)-heme o + diphosphate [RHEA:28070]

Pathway: heme O biosynthesis (porphyrin-containing compound metabolism) in Leptospira santarosai str. MOR084.
